Organism: Triticum urartu. Proteins placed by automatic annotation (unreviewed entries).

Other members. Genes: LOC125554427 (M7Z7E6), LOC125537751 (M7ZST0)

Pathway: fatty acid metabolism (lipid metabolism) in Triticum urartu.
